Gut microbiome atlas model msp_0185: Glutathione metabolism
Organism: unclassified Lachnospiraceae (metagenomic species pangenome msp_0185)
5 reactions.
The model file names no subsystems; reactions are grouped by the subsystem or pathway that their identifiers have in BiGG, VMH, KEGG or MetaCyc, so a group may be only a fragment of its pathway.

1. Isocitrate:NADP+ oxidoreductase (decarboxylating) (rxn00198), EC 1.1.1.42
   NADP + Isocitrate -> NADPH + CO2 + 2-Oxoglutarate  (cytosol)

2. glutathione hydralase (periplasmic) (rxn00350), EC 2.3.2.2, 3.4.11.4
   H2O + GSH <-> L-Glutamate + Cys-Gly  (cytosol)

3. membrane alanyl aminopeptidase (rxn00650), EC 3.4.11.2, 3.4.11.1, 3.4.11.23, 3.4.13.3
   H2O + Cys-Gly <-> Glycine + L-Cysteine  (cytosol)

4. 2'-deoxyribonucleoside-diphosphate:tryparedoxin-disulfide (rxn12053), EC 1.17.4.1
   H2O + 2'-Deoxyribonucleoside diphosphate + Tryparedoxin disulfide -> 2 H+ + Ribonucleoside diphosphate + Tryparedoxin  (cytosol)

5. 2'-deoxyribonucleoside-diphosphate:trypanothione-disulfide (rxn12054), EC 1.17.4.1
   TSH + Ribonucleoside diphosphate -> H2O + TSST + 2'-Deoxyribonucleoside diphosphate  (cytosol)